Exchange and demand reactions in Lelliottia amnigena
Subsystem of Lelliottia_amnigena_S10_bc10__testmultiplegenomes_RAST_fbamodel_SEED_model (TheMEMOLab/SalmonMicrobialGenomeAtlas_SMGA), a genome-scale metabolic model of Lelliottia amnigena. It holds 159 reactions.

Boundary reactions, extracellular_0, both ways: H+; Adenosine; Fumarate; Nitrite; Ornithine; Galactose; Succinate; L-methionine R-oxide; Pb; Xylose; Glycine; Deoxyuridine; PPi; Putrescine; Salicin; L-Threonine; L-Proline; Na+; Cd2+; Cbl; Inosine; Pyruvate; GLUM; D-Fructose; Glycerol-3-phosphate; L-Glutamate; Ubiquinone-8; Ubiquinol-8; Urea; Cytidine; Ca2+; Cu2+; L-Leucine; Thymidine; L-Arabinose; D-Mannitol; Cys-Gly; GLCN; NH3; L-Arginine; Ni2+; hexanesulfonate; Maltose; K+; Nicotinamide ribonucleotide; Glycerol; Phosphate; D-glucose-6-phosphate; L-Methionine; Deoxyadenosine; Zn2+; fe3; Uridine; Palmitate; L-Histidine; Deoxycytidine; Sucrose; ethanesulfonate; Dulcose; 2-keto-3-deoxygluconate; D-Serine; Spermidine; L-Serine; PAN; Acetate; Ferrichrome; D-Methionine; L-Aspartate; N-Acetyl-D-glucosamine; L-Alanine; Gly-Cys; L-Lysine; Ursin; Deoxyguanosine; Glucuronate; XAN; L-Asparagine; Phenylpropanoate; Deoxyinosine; Amylotriose; Sorbitol; D-Galacturonate; D-Alanine; D-Galactonate; Mg; D-Mannose; Fe2+; L-Lactate; Isethionate; butanesulfonate; BET; L-Tryptophan; Formate; Sulfate; Co2+; Myristic acid; D-Glucarate; Phosphonate; Mn2+; Guanosine; L-Methionine S-oxide; Cl-; Hg2+; D-Malate; D-Glucose; Citrate; Nitrate; TRHL; D-Ribose; HYXN; Sulfoacetate; H2S2O3; Maltohexaose; L-Tyrosine; L-Isoleucine; O2; Vitamin B12; methanesulfonate; Uracil; L-Glutamine; L-Valine; ocdca; Methanol; Thymine; LACT; L-Rhamnose; Thiamin; L-Phenylalanine; L-Malate; L-Fucose 1-phosphate; CELB; D-mannose-6-phosphate; Shikimate; Adenine; L-Cystine; GSH; Calomide; Ala-Ala; Chitobiose; N-Acetylmuramate; Arsenite; 4-Hydroxybenzoate; Enterobactin; Fe-enterochlin; CO2; Methane; H2; H2O; Heme; Niacin.

Boundary reactions, extracellular_0, both ways: L-Cysteine; S-Adenosyl-L-methionine; BIOT; Riboflavin; Folate; Pyridoxal.

Boundary reactions, cytosol_0, both ways: 4-5-dihydroxy-2-3-pentanedione; S-Adenosyl-4-methylthio-2-oxobutanoate; Biomass.